Methionine biosynthesis in Fervidobacterium pennivorans DSM 9078

Genome GCF_000235405.2 (Thermotogota); 3 of 10 orthologous groups present.

- MetH1, Methionine synthase I (cobalamin-dependent), methyltransferase domain (COG0646; EC 2.1.1.13): FERPE_RS04795 (WP_014451526.1, 784 aa)
- MetH2, Methionine synthase I, cobalamin-binding domain (COG1410; EC 2.1.1.13): FERPE_RS04795 (WP_014451526.1, 784 aa)
- MetK, S-adenosylmethionine synthetase (COG0192; EC 2.5.1.6): FERPE_RS01785 (WP_014450971.1, 396 aa)
Not found in this genome: ThrA (COG0460), MetA (COG1897), MetC (COG0626), MET2 (COG2021), MET17 (COG2873), MetE (COG0620), MetK2 (COG1812)
